Purine salvage in Nannocystis poenicansa FL3

Genome GCF_026965555.1 (Myxococcota); 3 of 5 orthologous groups present.

- XapA, Purine nucleoside phosphorylase (COG0005; EC 2.4.2.1): O0S08_RS28185 (WP_269032425.1, 308 aa), O0S08_RS28425 (WP_269032473.1, 274 aa)
  (1) a purine D-ribonucleoside + phosphate = a purine nucleobase + alpha-D-ribose 1-phosphate. (2) a purine 2'-deoxy-D-ribonucleoside + phosphate = a purine nucleobase + 2-deoxy-alpha-D-ribose 1-phosphate
- Apt, Adenine/guanine phosphoribosyltransferases (COG0503; EC 2.4.2.7): O0S08_RS15140 (WP_276082627.1, 182 aa)
  AMP + diphosphate = 5-phospho-alpha-D-ribose 1-diphosphate + adenine
- HptA, Hypoxanthine-guanine phosphoribosyltransferase (COG0634; EC 2.4.2.8): O0S08_RS46410 (WP_269035961.1, 191 aa)
  IMP + diphosphate = hypoxanthine + 5-phospho-alpha-D-ribose 1-diphosphate
Not found in this genome: DeoD (COG0813), Hpt1 (COG2236)
